A KEGG organism pathway
Organism: Verminephrobacter eiseniae (Prokaryotes > Bacteria > Betaproteobacteria > Verminephrobacter)
Derived from the reference map by orthology, which does not show that the pathway is active here.

Reaction sequence 1 (genes listed for only part of it):
Step 1: L-Glutamate => 4-Aminobutanoate. Reaction R00261. No gene is listed for this step.
Step 2: 4-Aminobutanoate <=> Succinate semialdehyde. 4-Aminobutanoate + Pyruvate <=> Succinate semialdehyde + L-Alanine (R10178, EC 2.6.1.96). Catalysed by 4-aminobutyrate---pyruvate transaminase: Veis_3196.
Step 3: Succinate semialdehyde => Succinate. Succinate semialdehyde + NAD+ + H2O <=> Succinate + NADH + H+ (R00713, EC 1.2.1.16). Catalysed by succinate-semialdehyde dehydrogenase / glutarate-semialdehyde dehydrogenase: Veis_3197, Veis_4041, Veis_4520. Alternatively: Succinate semialdehyde + NADP+ + H2O <=> Succinate + NADPH + H+ (R00714, EC 1.2.1.16, 1.2.1.79). Catalysed by succinate-semialdehyde dehydrogenase / glutarate-semialdehyde dehydrogenase: Veis_3197, Veis_4041, Veis_4520.

Further reactions:
* L-Glutamate <=> Ammonia + 2-Oxoglutarate. L-Glutamate + NAD+ + H2O <=> 2-Oxoglutarate + Ammonia + NADH + H+ (R00243, EC 1.4.1.3). Catalysed by glutamate dehydrogenase (NAD(P)+): Veis_1702.
* L-Glutamate <=> Ammonia + 2-Oxoglutarate. L-Glutamate + NADP+ + H2O <=> 2-Oxoglutarate + Ammonia + NADPH + H+ (R00248, EC 1.4.1.13, 1.4.1.3). Catalysed by glutamate dehydrogenase (NAD(P)+): Veis_1702; glutamate synthase (NADPH) large chain: Veis_2395; glutamate synthase (NADPH) small chain: Veis_2396.
* L-Glutamine + 2-Oxoglutarate => L-Glutamate. 2 L-Glutamate + NADP+ <=> L-Glutamine + 2-Oxoglutarate + NADPH + H+ (R00114, EC 1.4.1.13). Catalysed by glutamate synthase (NADPH) large chain: Veis_2395; glutamate synthase (NADPH) small chain: Veis_2396.
* L-Glutamate => L-Glutamine. ATP + L-Glutamate + Ammonia <=> ADP + Orthophosphate + L-Glutamine (R00253, EC 6.3.1.2). Catalysed by glutamine synthetase: Veis_0110, Veis_0825, Veis_3034, Veis_3154.
* L-Glutamine => Ammonia + L-Glutamate. L-Glutamine + H2O <=> L-Glutamate + Ammonia (R00256, EC 6.3.5.5). Catalysed by carbamoyl-phosphate synthase large subunit: Veis_1147; carbamoyl-phosphate synthase small subunit: Veis_1148.
* L-Glutamine => Carbamoyl phosphate. 2 ATP + L-Glutamine + HCO3- + H2O <=> 2 ADP + Orthophosphate + L-Glutamate + Carbamoyl phosphate (R00575, EC 6.3.5.5). Catalysed by carbamoyl-phosphate synthase large subunit: Veis_1147; carbamoyl-phosphate synthase small subunit: Veis_1148.
* L-Glutamine => D-Glucosamine 6-phosphate. L-Glutamine + D-Fructose 6-phosphate <=> L-Glutamate + D-Glucosamine 6-phosphate (R00768, EC 2.6.1.16). Catalysed by glutamine---fructose-6-phosphate transaminase (isomerizing): Veis_2759.
* L-Glutamine => 5-Phosphoribosylamine. 5-Phosphoribosylamine + Diphosphate + L-Glutamate <=> L-Glutamine + 5-Phospho-alpha-D-ribose 1-diphosphate + H2O (R01072, EC 2.4.2.14). Catalysed by amidophosphoribosyltransferase: Veis_3371.
* (S)-1-Pyrroline-5-carboxylate <=> L-Glutamate. (S)-1-Pyrroline-5-carboxylate + NAD+ + 2 H2O <=> L-Glutamate + NADH + H+ (R00707, EC 1.2.1.88). Catalysed by 1-pyrroline-5-carboxylate dehydrogenase: Veis_4685; RHH-type transcriptional regulator, proline utilization regulon repressor / proline dehydrogenase / delta 1-pyrroline-5-carboxylate dehydrogenase: Veis_4442.
* (S)-1-Pyrroline-5-carboxylate <=> L-Glutamate. (S)-1-Pyrroline-5-carboxylate + NADP+ + 2 H2O <=> L-Glutamate + NADPH + H+ (R00708, EC 1.2.1.88). Catalysed by 1-pyrroline-5-carboxylate dehydrogenase: Veis_4685; RHH-type transcriptional regulator, proline utilization regulon repressor / proline dehydrogenase / delta 1-pyrroline-5-carboxylate dehydrogenase: Veis_4442.
* L-Alanine <=> Pyruvate. L-Alanine + 2-Oxoglutarate <=> Pyruvate + L-Glutamate (R00258, EC 2.6.1.2). Catalysed by alanine-synthesizing transaminase: Veis_2662.
* L-Aspartate <=> Oxaloacetate. L-Aspartate + 2-Oxoglutarate <=> Oxaloacetate + L-Glutamate (R00355, EC 2.6.1.1). Catalysed by aspartate aminotransferase: Veis_2902.
* L-Aspartate => Oxaloacetate. L-Aspartate + H2O + Oxygen <=> Oxaloacetate + Ammonia + Hydrogen peroxide (R00357, EC 1.4.3.16). Catalysed by L-aspartate oxidase: Veis_1080.
* L-Asparagine => L-Aspartate. L-Asparagine + H2O <=> L-Aspartate + Ammonia (R00485, EC 3.5.1.1). Catalysed by L-asparaginase: Veis_4896; L-asparaginase / beta-aspartyl-peptidase: Veis_3898, Veis_4589.
* L-Aspartate <=> D-Aspartate (R00491, EC 5.1.1.13). Catalysed by aspartate racemase: Veis_4736.
* L-Aspartate <=> L-Asparagine. ATP + L-Aspartate + L-Glutamine + H2O <=> AMP + Diphosphate + L-Asparagine + L-Glutamate (R00578, EC 6.3.5.4). Catalysed by asparagine synthase (glutamine-hydrolysing): Veis_4847.
* L-Aspartate => N6-(1,2-Dicarboxyethyl)-AMP. GTP + IMP + L-Aspartate <=> GDP + Orthophosphate + N6-(1,2-Dicarboxyethyl)-AMP (R01135, EC 6.3.4.4). Catalysed by adenylosuccinate synthase: Veis_3162.
* N6-(1,2-Dicarboxyethyl)-AMP => Fumarate. N6-(1,2-Dicarboxyethyl)-AMP <=> Fumarate + AMP (R01083, EC 4.3.2.2). Catalysed by adenylosuccinate lyase: Veis_1158.
* L-Aspartate => N-Carbamoyl-L-aspartate. Carbamoyl phosphate + L-Aspartate <=> Orthophosphate + N-Carbamoyl-L-aspartate (R01397, EC 2.1.3.2). Catalysed by aspartate carbamoyltransferase catalytic subunit: Veis_1514.
* L-Aspartate => N-(L-Arginino)succinate. ATP + L-Citrulline + L-Aspartate <=> AMP + Diphosphate + N-(L-Arginino)succinate (R01954, EC 6.3.4.5). Catalysed by argininosuccinate synthase: Veis_3461.
* N-(L-Arginino)succinate => Fumarate. N-(L-Arginino)succinate <=> Fumarate + L-Arginine (R01086, EC 4.3.2.1). Catalysed by argininosuccinate lyase: Veis_1354, Veis_1985.

This pathway is Alanine, aspartate and glutamate metabolism - Verminephrobacter eiseniae.
KEGG pathway vei00250
Class: Metabolism > Amino acid metabolism
